Organism: Triticum dicoccoides
Source: MapMan bin assignment (PLAZA 5.0)

Genes assigned to this bin (6):
TRIDC2BG034680, TRIDC5AG063830, TRIDC5BG068580, TRIDC5BG034350, TRIDC5AG032510, LOC119354384

MapMan bin: Chromatin organisation > post-translational histone modification > PRC1 bifunctional histone ubiquitination and methylation reader complex > associated factors > methylation reader (SHL/EBS)
Identifier: 12.3.6.2.1
Parent bin: Chromatin organisation > post-translational histone modification > PRC1 bifunctional histone ubiquitination and methylation reader complex > associated factors
